Ubiquinone biosynthesis in Mumia ZJ1417

Genome GCF_014127285.1 (Actinomycetota); 4 of 9 orthologous groups present.

- UbiA, 4-hydroxybenzoate polyprenyltransferase (COG0382; EC 2.5.1.39): H4N58_RS08160 (WP_167251873.1, 294 aa)
- UbiH, 2-polyprenyl-6-methoxyphenol hydroxylase (COG0654; EC 1.14.13.240): H4N58_RS00565 (WP_167249520.1, 393 aa), H4N58_RS06995 (WP_167251938.1, 379 aa), H4N58_RS12840 (WP_167250395.1, 397 aa), H4N58_RS14690 (WP_167004459.1, 521 aa)
- AarF, Probable protein kinase of UbiI (COG0661): H4N58_RS05280 (WP_167002085.1, 449 aa)
- UbiG, 2-polyprenyl-6-hydroxyphenol methylase (COG2227; EC 2.1.1.222): H4N58_RS07795 (WP_208322514.1, 245 aa), H4N58_RS08170 (WP_167251871.1, 247 aa), H4N58_RS09570 (WP_167251090.1, 485 aa), H4N58_RS13450 (WP_243845081.1, 250 aa), H4N58_RS13780 (WP_167250220.1, 219 aa), H4N58_RS14865 (WP_167249970.1, 279 aa), H4N58_RS17825 (WP_167006299.1, 196 aa)
Not found in this genome: UbiC (COG3161), UbiD (COG0043), UbiX (COG0163), COQ7 (COG2941), COQ4 (COG5031)
